Polypeptide chain elongation in Tolypocladium paradoxum

Class: Protein biosynthesis. Proteins placed by automatic annotation (unreviewed entries).

Member. Genes: TPAR_05078 (A0A2S4KX27)
  ATP + H2O = ADP + phosphate + H(+) [RHEA:13065]
Other members. Genes: MEF1 (TPAR_06950, A0A2S4KRQ5)
